Histidine metabolism - Boseongicola sp. MH-Pat-all_autometa_1-3
KEGG pathway bosg00340
Organism: Boseongicola sp. MH-Pat-all_autometa_1-3 (Prokaryotes > Bacteria > Alphaproteobacteria > Boseongicola)
Derived from the reference map by orthology, which does not show that the pathway is active here.
Only part of this genome's gene assignments is listed here.
Class: Metabolism > Amino acid metabolism

## Reactions
* Phosphoribosyl-AMP => 5-(5-Phospho-D-ribosylaminoformimino)-1-(5-phosphoribosyl)-imidazole-4-carboxamide. Phosphoribosyl-AMP + H2O <=> 5-(5-Phospho-D-ribosylaminoformimino)-1-(5-phosphoribosyl)-imidazole-4-carboxamide (R04037, EC 3.5.4.19). Catalysed by phosphoribosyl-AMP cyclohydrolase: hisI (GKR98_04810).
* N-(5'-Phospho-D-1'-ribulosylformimino)-5-amino-1-(5''-phospho-D-ribosyl)-4-imidazolecarboxamide => D-erythro-1-(Imidazol-4-yl)glycerol 3-phosphate. N-(5'-Phospho-D-1'-ribulosylformimino)-5-amino-1-(5''-phospho-D-ribosyl)-4-imidazolecarboxamide + L-Glutamine <=> D-erythro-1-(Imidazol-4-yl)glycerol 3-phosphate + 1-(5'-Phosphoribosyl)-5-amino-4-imidazolecarboxamide + L-Glutamate (R04558, EC 4.3.2.10). Catalysed by imidazole glycerol-phosphate synthase subunit HisF: hisF (GKR98_07875); imidazole glycerol-phosphate synthase subunit HisH: hisH (GKR98_13830).
* D-erythro-1-(Imidazol-4-yl)glycerol 3-phosphate => 3-(Imidazol-4-yl)-2-oxopropyl phosphate. D-erythro-1-(Imidazol-4-yl)glycerol 3-phosphate <=> 3-(Imidazol-4-yl)-2-oxopropyl phosphate + H2O (R03457, EC 4.2.1.19). Catalysed by imidazoleglycerol-phosphate dehydratase: hisB (GKR98_13835).
* L-Histidinol => L-Histidinal. L-Histidinol + NAD+ <=> L-Histidinal + NADH + H+ (R03012, EC 1.1.1.23). Catalysed by histidinol dehydrogenase: hisD (GKR98_02495).
* L-Histidinal => L-Histidine. L-Histidinal + H2O + NAD+ <=> L-Histidine + NADH + H+ (R01163, EC 1.1.1.23). Catalysed by histidinol dehydrogenase: hisD.
* N-Formimino-L-glutamate => N-Formyl-L-glutamate. N-Formimino-L-glutamate + H2O <=> N-Formyl-L-glutamate + Ammonia (R02286, EC 3.5.3.13). Catalysed by formimidoylglutamate deiminase: GKR98_16620.
* N-Formyl-L-glutamate => L-Glutamate. N-Formyl-L-glutamate + H2O <=> Formate + L-Glutamate (R00525, EC 3.5.1.68). Catalysed by N-formylglutamate deformylase: hutG (GKR98_16635).
